PpGpp biosynthesis in Microbacterium oleivorans

Class: Purine metabolism. Proteins placed by automatic annotation (unreviewed entries).

Sub-pathway: ppGpp from GTP
Step 1 of 2: GTP diphosphokinase (EC 2.7.6.5). Genes: BW34_00348 (A0A031FY19)
  GTP + ATP = guanosine 3'-diphosphate 5'-triphosphate + AMP [RHEA:22088]
